One subsystem of EMBL GEMs Nocardia tenerifensis NBRC 101015, a genome-scale metabolic model of Nocardia tenerifensis NBRC 101015: 3 reactions and 5 genes.
The model file names no subsystems; reactions are grouped by the subsystem or pathway that their identifiers have in BiGG, VMH, KEGG or MetaCyc, so a group may be only a fragment of its pathway.

1. Betaine-aldehyde dehydrogenase, EC 1.2.1.8
   Betaine aldehyde + H2O + NAD+ -> Glycine betaine + 2 H+ + NADH  (cytosol)
   Genes: WP_040738427.1 or WP_040742709.1 or WP_040743549.1

2. L-cysteine, EC 4.2.1.22
   Hydrogen sulfide + L-Serine -> L-Cysteine + H2O  (cytosol)
   Genes: WP_040738824.1

3. Glycine-cleavage complex, EC 1.4.4.2
   Glycine + H+ + Lipoylprotein -> CO2 + S Aminomethyldihydrolipoylprotein  (cytosol)
   Genes: WP_040734657.1

Genes: WP_040738427.1, WP_040742709.1, WP_040743549.1, WP_040738824.1, WP_040734657.1

Subsystem: Glycine, serine and threonine metabolism